Organism: Micromonospora aurantiaca ATCC 27029, genome GCF_000145235.1 (Actinomycetota); 1 of 26 orthologous groups of one pathway present.

- PsbP, Photosystem II reaction center protein P, PsbP (COG5730): MICAU_RS04035 (WP_013284012.1, 672 aa)
Not found in this genome: PsbA (COG5716), PsbB (COG5717), PsbC (COG5718), PsbD (COG5719), PsbE (COG5720), PsbF (COG5721), PsbH (COG5722), PsbI (COG5723), PsbJ (COG5724), PsbK (COG5725), PsbL (COG5726), PsbM (COG5727), PsbN (COG5728), PsbO (COG5729), PsbT (COG5731), PsbW (COG5732), PsbX (COG5733), PsbY (COG5734), PsbZ (COG5735), Psb27 (COG5736), PsbU (COG5737), PsbV (COG5738), PsbQ (COG5739), THF1 (COG5740), Ycf12 (COG5741)

Pathway or system: Photosystem II.
